A KEGG organism pathway
Organism: Shigella boydii CDC 3083-94 (serotype 18) (Prokaryotes > Bacteria > Enterobacteria > Shigella)
The steps and any description are KEGG's general ones. This genome's genes are matched to them by orthology.

[Genes]
gap (SbBS512_E1636): glyceraldehyde-3-phosphate dehydrogenase, type I [K00134; EC 1.2.1.12]
gapA (SbBS512_E2026): gIyceraldehyde-3-phosphate dehydrogenase (phosphorylating) [K00134; EC 1.2.1.12]
mxiH (SbBS512_A0170): type III secretion apparatus needle protein mxiH [K03221]
SbBS512_A0216: VirA [K12785]
SbBS512_A0171: protein MxiI [K22487]
SbBS512_A0305: NleE [K23654]

Name of this pathway: Pathogenic Escherichia coli infection - Shigella boydii CDC 3083-94 (serotype 18)
KEGG pathway sbc05130
Class: Human Diseases > Infectious disease: bacterial
